Organism: Brassica oleracea
Source: PlantRegMap (part 3 of 3)

Genes with the motif in their promoter, continued:
LOC106328279 LOC106325417 LOC106327295 LOC106310191 LOC106335454 LOC106316594 LOC106325735 LOC106321036 LOC106309577 LOC106338401 LOC106300835 LOC106300117 LOC106331122 LOC106308714 LOC106296106 LOC106318035 LOC106295160 LOC106322756 LOC106295345 LOC106305328 LOC106339409 LOC106330577 LOC106342892 LOC106344280 TRNAG-GCC
LOC106301663 LOC106329686 LOC106303428 LOC106311994 LOC106294153 LOC106306338 LOC106300625 LOC106338510 LOC106339495 LOC106321423 LOC106323682 LOC106319815 LOC106319813 LOC106305384 LOC106303095 LOC106308258 LOC106305622 TRNAM-CAU LOC106318313 LOC106317834 LOC106336677 LOC106320142 LOC106292781 LOC106318584 LOC106333023
LOC106320174 LOC106316153 LOC106311305 LOC106307505 LOC106308020 LOC106327564 LOC106318681 LOC106307865 LOC106330298 LOC106344787 LOC106318300 LOC106339435 LOC106295493 LOC106318456 LOC106336459 LOC106326814 LOC106320311 LOC106338272 LOC106301425 LOC106294877 LOC106337979 LOC106312455 LOC106339404 LOC106302053 LOC106329325
LOC106311919 LOC106339097 LOC106312374 LOC106315821 LOC106317722 LOC106331060 LOC106306913 LOC106339890 LOC106292631 LOC106305855 LOC106318310 LOC106297085 LOC106342634 LOC106297225 LOC106324120 LOC106337583 LOC106296934 LOC106315335 LOC106305082 LOC106329598 LOC106336997 LOC106297862 LOC106332458 LOC106325936 LOC106306127
LOC106301231 LOC106296691 LOC106310668 LOC106325707 LOC106343277 LOC106318108 LOC106318144 LOC106341982 LOC106337843 LOC106294429 LOC106317253 LOC106307306 LOC106340047 LOC106329826 LOC106341138 LOC106328467 LOC106312153 LOC106315056 LOC106327360 LOC106338331 LOC106338991 LOC106343862 LOC106332940 LOC106300481 LOC106299863
LOC106292912 LOC106311907 LOC106293559 LOC106312628 LOC106302525 LOC106307750 LOC106308777 LOC106322088 LOC106305998 LOC106330803 LOC106307256 LOC106311427 LOC106342594 LOC106323885 LOC106296554 LOC106319168 LOC106334965 LOC106319030 LOC106308771 LOC106310089 LOC106342721 LOC106338743 LOC106333884 LOC106340436 LOC106344570
LOC106294447 LOC106341255 LOC106298926 LOC106300405 LOC106318867 LOC106317223 LOC106331327 LOC106320353 LOC106306097 LOC106295844 LOC106323164 LOC106306857 LOC106320501 LOC106303862 LOC106326716 LOC106338964 LOC106317671 LOC106344491 LOC106337416 LOC106334379 LOC106303258 LOC106334126 LOC106315183 LOC106313626 LOC106323341
LOC106342216 LOC106330270 LOC106327820 LOC106314229 LOC106295195 LOC106336432 LOC106320321 LOC106296761 LOC106298843 LOC106293966 LOC106331992 LOC106330795 LOC106302178 LOC106305161 LOC106342510 LOC106298879 LOC106299415 LOC106316340 LOC106320108 LOC106329853 LOC106294297 LOC106309103 LOC106294757 LOC106316266 LOC106321106
LOC106333868 LOC106305604 LOC106336166 LOC106294720 LOC106311936 LOC106322622 LOC106294304 LOC106292916 LOC106297044 LOC106339981 LOC106317741 LOC106304306 LOC106326969 LOC106298665 LOC106313412 LOC106319229 LOC106318021 TRNAT-UGU LOC106331959 LOC106297980 LOC106341260 LOC106302157 LOC106337326 LOC106297425 LOC106298482
LOC106296631 LOC106331331 LOC106295971 LOC106294970 LOC106340634 LOC106336410 LOC106298573 LOC106344381 LOC106323600 LOC106319087 LOC106343990 LOC106311472 LOC106298118 LOC106295510 LOC106339030 LOC106319816 LOC106307463 LOC106293516 LOC106301349 LOC106336512 LOC106318487 LOC106301418 LOC106292898 LOC106332319 LOC106328136
LOC106338846 LOC106296163 LOC106292645 LOC106338940 LOC106297604 LOC106326330 LOC106313429 LOC106303533 LOC106333809 LOC106302932 LOC106322488 LOC106339978 LOC106317895 LOC106293414 LOC106343750 LOC106323748 LOC106298597 LOC106343310 LOC106308629 LOC106311783 LOC106302580 LOC106302683 LOC106318422 LOC106306585 LOC106344884
LOC106319603 LOC106293872 LOC106317773 LOC106316453 LOC106338758 LOC106325368 TRNAV-UAC LOC106313908 TRNAR-CCU LOC106338750 LOC106326712 LOC106297344 LOC106323369 LOC106327368 LOC106314226 LOC106303465 LOC106328540 LOC106303588 LOC106309809 LOC106318539 LOC106304188 LOC106301241 LOC106311062 LOC106335085 LOC106326014
LOC106322026 LOC106294419 LOC106307854 LOC106312809 LOC106298551 LOC106301319 LOC106307610 LOC106298303 LOC106298087 LOC106326825 LOC106343837 LOC106297297 LOC106342864 LOC106343515 LOC106334361 LOC106297160 LOC106331222 LOC106301601 LOC106330203 LOC106317481 LOC106318643 LOC106312377 LOC106338746 LOC106311826 LOC106311782
LOC106293300 LOC106311629 LOC106296046 LOC106299917 LOC106296463 LOC106331983 LOC106317655 LOC106307368 LOC106311280 LOC106325736 LOC106341380 LOC106334691 LOC106306545 LOC106333716 LOC106336220 LOC106329306 LOC106328761 LOC106317259 LOC106329671 LOC106313798 LOC106306334 LOC106338394 LOC106297584 LOC106302494 LOC106296901
LOC106318914 LOC106300387 LOC106341152 LOC106292698 TRNAS-GCU LOC106295650 LOC106332033 LOC106293451 LOC106304100 LOC106310925 LOC106343764 LOC106320188 LOC106343123 LOC106302367 LOC106292629 LOC106320976 LOC106332302 LOC106306736 LOC106332490 LOC106297608 LOC106344456 LOC106297675 LOC106339418 LOC106319329 LOC106304611
LOC106293902 LOC106334818 LOC106311448 LOC106318567 LOC106302997 LOC106342498 LOC106293076 LOC106318778 LOC106314013 LOC106344858 LOC106339283 LOC106301363 LOC106335644 LOC106341163 LOC106299163 LOC106305945 LOC106329737 LOC106334148 LOC106344325 LOC106338597 LOC106309680 LOC106308911 LOC106306602 LOC106309924 LOC106326064
LOC106330452 LOC106313008 LOC106312483 LOC106298475 LOC106337511 LOC106309003 LOC106323199 LOC106339517 LOC106334075 LOC106312817 LOC106327222 LOC106335047 LOC106305329 LOC106307208 LOC106316090 LOC106312423 LOC106300386 LOC106327291 LOC106341464 LOC106322243 LOC106315177 LOC106332674 LOC106295646 LOC106301453 LOC106326354
LOC106299638 LOC106301795 LOC106330547 LOC106323228 LOC106322536 LOC106314034 LOC106303707 LOC106296547 LOC106292819 LOC106292703 LOC106343765 LOC106323817 LOC106316880 LOC106325902 LOC106336911 LOC106293953 LOC106333863 LOC106307638 LOC106344572 LOC106294408 LOC106328047 LOC106303905 LOC106307903 LOC106296333 LOC106300312
LOC106300485 LOC106297555 LOC106295244 LOC106319261 LOC106302544 LOC106299530 LOC106340450 LOC106303303 LOC106335016 LOC106330005 LOC106324923 LOC106293312 LOC106316433 LOC106342951 LOC106331726 LOC106329407 LOC106309751 LOC106307554 LOC106338405 LOC106324677 LOC106334898 LOC106331237 LOC106301656 LOC106339520 LOC106332712
LOC106324147 LOC106301063 LOC106336016 LOC106328811 LOC106331332 LOC106298053 LOC106320120 LOC106331966 LOC106344042 LOC106296671 LOC106312927 LOC106318017 LOC106334024 LOC106298645 LOC106322590 LOC106313418 LOC106303963 LOC106306339 LOC106312058 LOC106335172 LOC106334159 LOC106341091 LOC106313975 LOC106318065 LOC106339965
LOC106326556 LOC106337872 LOC106329535 LOC106341945 LOC106336504 LOC106331670 LOC106324257 LOC106338573 LOC106312848 LOC106318016 LOC106329321 LOC106301693 LOC106309853 LOC106318722 LOC106307218 LOC106314788 LOC106325226 LOC106330102 LOC106301983 LOC106333132 LOC106309639 LOC106315229 LOC106298837 LOC106298585 LOC106325680
LOC106328011 LOC106314746 LOC106339243 LOC106302349 LOC106315008 LOC106321729 LOC106292932 LOC106343164 LOC106295760 LOC106323941 LOC106342747 LOC106311642 LOC106329136 LOC106323599 LOC106304129 LOC106296079 LOC106339474 LOC106317131 LOC106307612 LOC106318702 LOC106323191 LOC106333473 TRNAT-AGU LOC106294136 LOC106336061
LOC106303093 LOC106344735 LOC106325768 LOC106297864 LOC106303932 LOC106297168 LOC106297010 LOC106342516 LOC106306020 LOC106344568 LOC106332176 LOC106344047 LOC106304488 LOC106332762 LOC106328318 LOC106333500 LOC106341773 LOC106324200 LOC106298730 LOC106307995 LOC106326562 LOC106292804 LOC106319928 LOC106344494 LOC106321776
LOC106318439 LOC106319323 LOC106311842 LOC106336503 LOC106322986 LOC106322124 LOC106292181 LOC106297967 LOC106310502 LOC106299990 LOC106344383 LOC106318819 LOC106340644 LOC106324450 LOC106313620 LOC106339265 LOC106315181 LOC106298159 LOC106300320 LOC106309466 LOC106343794 LOC106296869 LOC106295074 LOC106335092 LOC106328320
LOC106339043 LOC106323021 LOC106298983 LOC106300586 LOC106302213 LOC106330846 LOC106310919 LOC106312659 LOC106293274 LOC106315982 LOC106326873 LOC106338807 LOC106327963 LOC106304301 LOC106338971 LOC106302991 LOC106335486 LOC106294807 LOC106343188 LOC106328717 LOC106331182 LOC106298842 LOC106309293 LOC106326148 LOC106320369
LOC106318240 LOC106321151 LOC106326369 LOC106312127 LOC106316302 LOC106327242 LOC106306253 LOC106304186 LOC106313133 LOC106339979 LOC106298512 LOC106317591 LOC106318619 LOC106315571 LOC106312942 LOC106334616 LOC106341093 LOC106318886 LOC106336956 LOC106304471 LOC106327817 LOC106319264 LOC106320082 LOC106324605 LOC106312318
LOC106338121 LOC106312258 LOC106341769 LOC106306518 LOC106326692 LOC106341430 LOC106307473 LOC106304060 LOC106327165 LOC106301022 LOC106336887 LOC106330032 LOC106306876 LOC106299046 LOC106306477 LOC106344008 LOC106344875 LOC106342884 TRNAR-ACG LOC106343761 LOC106305397 LOC106301921 LOC106316529 LOC106338834 LOC106304864
LOC106334536 LOC106325272 LOC106300179 LOC106313575 LOC106334425 LOC106309534 LOC106312231 LOC106308148 LOC106317027 LOC106340464 LOC106342064 LOC106297679 LOC106335895 LOC106309907 LOC106300278 LOC106334780 LOC106338346 LOC106324698 LOC106332248 LOC106342388 LOC106327587 LOC106323459 LOC106295655 LOC106298569 LOC106307713
LOC106339119 LOC106339677 LOC106296452 LOC106320488 LOC106344537 LOC106311933 LOC106321189 LOC106301334 LOC106328020 LOC106327816 LOC106293573 LOC106319212 LOC106333195 LOC106301015 LOC106319266 LOC106325248 LOC106302314 LOC106312702 LOC106311250 LOC106297002 LOC106337989 LOC106303984 LOC106293104 LOC106337287 LOC106303314
LOC106292189 LOC106343464 LOC106324631 LOC106340540 LOC106335304 LOC106333547 LOC106331743 LOC106306525 LOC106298674 LOC106319069 LOC106343378 LOC106332348 LOC106320587 LOC106335511 LOC106301493 LOC106311521 LOC106329453 LOC106315068 LOC106328346 LOC106334096 LOC106318750 LOC106311913 LOC106295880 LOC106303647 LOC106310075
LOC106309233 LOC106328445 LOC106332607 LOC106306793 LOC106292534 LOC106300947 LOC106314835 LOC106326410 LOC106331451 LOC106301876 LOC106306009 LOC106343487 LOC106329015 LOC106323407 LOC106329690 LOC106318762 LOC106296425 LOC106304692 LOC106322215 LOC106334202 LOC106328097 LOC106293860 LOC106303912 LOC106335608 LOC106333835
LOC106300217 LOC106302110 LOC106331934 LOC106309060 LOC106337823 LOC106317213 LOC106335044 LOC106320464 LOC106293938 LOC106317017 LOC106327292 LOC106321439 LOC106303391 LOC106311631 LOC106313288 LOC106327833 LOC106341828 LOC106296556 LOC106319022 LOC106337621 LOC106293155 LOC106297276 LOC106293072 LOC106304595 LOC106319466
LOC106294201 LOC106294702 LOC106335165 LOC106337015 LOC106311021 LOC106339692 LOC106312453 LOC106307118 LOC106301987 LOC106326971 LOC106313673 LOC106317545 LOC106311613 LOC106314868 LOC106302397 LOC106292478 LOC106305400 LOC106310705 LOC106297319 LOC106344660 LOC106342412 LOC106340363 LOC106334578 LOC106318087 LOC106331738
LOC106324230 LOC106342514 LOC106300028 LOC106342546 LOC106318932 LOC106307090 LOC106325863 LOC106333609 LOC106334831 LOC106296902 LOC106333212 LOC106336421 LOC106304320 LOC106335834 LOC106317008 LOC106302417 LOC106316966 LOC106319517 LOC106319156 LOC106326726 LOC106301433 LOC106310439 LOC106330571 LOC106315545 LOC106311993
LOC106343463 LOC106336860 LOC106306352 LOC106332200 LOC106330705 LOC106293003 LOC106306064 LOC106308345 LOC106330920 LOC106332180 LOC106318269 LOC106337909 LOC106337441 LOC106344592 LOC106330283 LOC106330440 LOC106326986 LOC106299111 LOC106332820 LOC106339810 LOC106322685 LOC106304167 LOC106329473 LOC106338722 LOC106308247
LOC106330069 LOC106316894 LOC106303574 LOC106302431 LOC106307776 LOC106330894 LOC106336004 LOC106329773 LOC106339001 LOC106292663 LOC106337911 LOC106341490 LOC106331179 LOC106319043 LOC106310063 LOC106339737 LOC106297423 LOC106300540 LOC106308400 LOC106302378 LOC106334624 LOC106308759 LOC106295357 LOC106301374 LOC106344021
LOC106309635 LOC106333695 LOC106315548 LOC106339319 LOC106313974 LOC106339736 LOC106332987 LOC106331823 LOC106298311 LOC106339284 LOC106299770 LOC106293184 LOC106327758 LOC106301638 LOC106313135 LOC106309312 LOC106318595 LOC106305773 LOC106331922 LOC106339291 LOC106340711 LOC106308513 LOC106334138 LOC106317269 LOC106293495
LOC106320716 LOC106325541 LOC106317632 LOC106311342 LOC106332590 LOC106325332 LOC106342754 LOC106319848 LOC106333408 LOC106292548 LOC106323908 LOC106319575 LOC106338089 LOC106313424 LOC106310126 LOC106305314 LOC106316398 LOC106333859 LOC106335841 LOC106325583 LOC106341802 LOC106315133 LOC106318953 LOC106309713 LOC106313887
LOC106294520 LOC106298877 LOC106306153 LOC106313219 LOC106343915 LOC106342345 LOC106343698 LOC106324785 LOC106325767 LOC106335734 LOC106331029 LOC106297036 LOC106327270 LOC106334307 LOC106300739 LOC106338132 LOC106303556 LOC106338259 LOC106339217 LOC106331385 TRNAE-UUC LOC106318962 LOC106303222 LOC106293812 LOC106318540
LOC106335334 LOC106331789 LOC106323308 LOC106326206 LOC106329883 LOC106330986 LOC106331917 LOC106321234 LOC106339348 LOC106292673 LOC106297696 LOC106331206 LOC106299777 LOC106298127 LOC106334139 LOC106305468 LOC106334347 LOC106295056 LOC106310790 LOC106292964 TRNAQ-CUG LOC106343769 LOC106344977 LOC106292537 LOC106329872
LOC106315569 LOC106308896 LOC106292200 LOC106292720 LOC106329787 LOC106295441 LOC106304934 LOC106340301 LOC106315475 LOC106331087 LOC106328419 LOC106321875 LOC106299578 LOC106301342 LOC106318662 LOC106307935 LOC106340539 LOC106304220 LOC106325645 LOC106337332 LOC106323983 LOC106329799 LOC106339911 LOC106332232 LOC106338557
LOC106302412 LOC106331814 LOC106298557 LOC106324616 LOC106296508 LOC106292871 LOC106318250 LOC106295376 LOC106339717 LOC106324136 LOC106327328 LOC106318350 LOC106342288 LOC106298380 LOC106310185 LOC106299790 LOC106323569 LOC106341980 LOC106338998 LOC106329365 LOC106341213 LOC106297356 LOC106338437 LOC106324284 LOC106307957
LOC106331999 LOC106309596 LOC106338282 LOC106302870 LOC106339816 LOC106339544 LOC106331058 LOC106331089 LOC106343644 LOC106302819 LOC106328825 LOC106299612 LOC106304625 LOC106305864 LOC106335017 LOC106330209 LOC106325891 LOC106310688 LOC106337277 LOC106329755 LOC106341098 LOC106311606 LOC106312962 LOC106330889 LOC106294617
LOC106299887 LOC106333247 LOC106304183 LOC106312804 LOC106322476 LOC106327811 LOC106299831 LOC106333117 LOC106308671 LOC106333392 LOC106321471 LOC106327777 LOC106336720 LOC106334214 LOC106301894 LOC106334655 LOC106324717 LOC106319362 LOC106297214 LOC106314260 LOC106308337 LOC106320700 LOC106330733 LOC106341925 LOC106316424
LOC106334519 LOC106326839 LOC106312051 LOC106301587 LOC106295470 LOC106331464 LOC106344031 LOC106338607 LOC106331769 LOC106308015 LOC106338227 LOC106324251 LOC106323129 LOC106326301 LOC106327330 LOC106307735 LOC106317463 LOC106329089 LOC106309950 LOC106300234 LOC106343002 LOC106318475 LOC106316387 LOC106311573 LOC106316205
LOC106317324 LOC106302045 LOC106342433 LOC106339365 LOC106312727 LOC106309871 LOC106309767 LOC106294664 LOC106314165 LOC106311405 LOC106329039 LOC106294748 LOC106300624 LOC106324762 LOC106341894 LOC106327631 LOC106308046 LOC106313074 LOC106299916 LOC106341904 LOC106313450 LOC106326409 LOC106308180 LOC106341606 LOC106307391
LOC106319312 LOC106322745 LOC106313203 LOC106294679 LOC106327914 LOC106327323 LOC106292450 LOC106324890 LOC106342383 LOC106317321 LOC106293463 LOC106308083 LOC106332850 LOC106338042 LOC106335207 LOC106308424 LOC106340431 LOC106317520 LOC106305769 LOC106324066 LOC106333667 LOC106308692 LOC106330946 LOC106320063 LOC106341823
LOC106302590 LOC106339196 LOC106299069 LOC106294098 LOC106340652 LOC106299479 LOC106292865 LOC106332907 LOC106308640 LOC106338644 LOC106313562 LOC106301007 LOC106317893 LOC106309808 LOC106335432 LOC106326524 LOC106342378 LOC106292777 LOC106330916 LOC106327952 LOC106296177 LOC106313009 LOC106294132 LOC106308548 LOC106323268
LOC106334249 LOC106335484 LOC106298591 LOC106326908 LOC106339117 LOC106296232 LOC106312834 LOC106334201 LOC106326509 LOC106309406 LOC106344556 LOC106320354 LOC106341369 LOC106304103 LOC106298085 LOC106295154 LOC106306424 LOC106339899 LOC106335690 LOC106302084 LOC106345057 LOC106330688 LOC106314075 LOC106323698 LOC106314222
LOC106343103 LOC106342914 LOC106336668 LOC106301458 LOC106318690 LOC106329715 LOC106304678 LOC106340814 LOC106342463 LOC106299634 LOC106331082 LOC106311481 LOC106335536 LOC106344583 LOC106343331 LOC106296829 LOC106337808 LOC106302807 LOC106331129 LOC106292756 LOC106303834 LOC106307177 LOC106307774 LOC106300448 LOC106328849
LOC106299318 LOC106326480 LOC106330937 LOC106340551 LOC106343334 LOC106329761 LOC106339381 LOC106333983 LOC106299031 LOC106305756 LOC106309570 LOC106314076 LOC106340532 LOC106315547 LOC106329657 LOC106293871 LOC106312635 LOC106300192 LOC106296995 LOC106319426 LOC106337688 LOC106327762 LOC106321545 LOC106331362 LOC106292591
LOC106309980 LOC106334705 LOC106330770 LOC106336746 LOC106330047 LOC106315106 LOC106323873 LOC106330982 LOC106310020 LOC106310121 LOC106330896 LOC106310073 LOC106334414 LOC106295666 LOC106333804 LOC106301914 LOC106340403 LOC106332213 LOC106344642 LOC106332321 LOC106343254 LOC106298074 LOC106326833 LOC106314917 LOC106339044
LOC106325582 LOC106307993 LOC106337927 LOC106312896 LOC106296315 LOC106332131 LOC106329013 LOC106327684 LOC106309792 LOC106303534 LOC106330714 LOC106332700 LOC106314379 LOC106313960 LOC106318936 LOC106321747 LOC106328437 LOC106308417 LOC106338915 LOC106331709 LOC106300145 LOC106308463 LOC106325544 LOC106325775 LOC106336272
LOC106338582 LOC106301439 LOC106323080 LOC106333502 LOC106307763 LOC106295665 LOC106296981 LOC106294292 LOC106322712 LOC106340557 LOC106320250 LOC106309576 LOC106328909 LOC106343849 LOC106306500 LOC106313251 LOC106314672 LOC106319527 LOC106331276 LOC106305006 LOC106335323 LOC106339469 LOC106296552 LOC106311924 LOC106320214
LOC106294558 LOC106329808 LOC106333242 LOC106342740 LOC106301568 LOC106304725 LOC106310629 LOC106322749 LOC106310525 LOC106337087 LOC106311855 LOC106319248 LOC106329699 LOC106297717 LOC106320037 LOC106301225 LOC106309239 LOC106295863 LOC106314238 LOC106342979 LOC106338451 LOC106295066 LOC106292249 LOC106319291 LOC106296518
LOC106315786 LOC106334552 LOC106308843 LOC106324181 LOC106319464 LOC106327179 LOC106341506 LOC106305515 LOC106298618 LOC106295521 LOC106329263 LOC106297767 LOC106335008 LOC106305779 TRNAL-CAA TRNAV-CAC TRNAI-AAU LOC106335514 LOC106307714 LOC106321402 LOC106298562 LOC106307085 LOC106343860 LOC106330461 LOC106335094
LOC106338406 LOC106331492 LOC106330421 LOC106323962 LOC106300307 LOC106310930 LOC106314207 LOC106324347 LOC106292795 LOC106317892 LOC106323370 LOC106335122 LOC106312325 LOC106336063 LOC106303858 LOC106312203 LOC106333330 LOC106337791 LOC106338876 LOC106311356 LOC106317870 LOC106307165 LOC106344032 LOC106294765 LOC106329068
LOC106329032 LOC106313572 LOC106335923 LOC106334798 LOC106314927 LOC106303656 LOC106327025 LOC106325032 LOC106332754 LOC106296850 LOC106307690 LOC106324979 LOC106303565 TRNAF-GAA LOC106343405 LOC106330182 LOC106307192 LOC106332315 LOC106329551 LOC106331813 LOC106300133 LOC106340764 LOC106330958 LOC106315603 LOC106335428
LOC106300549 LOC106344515 LOC106315736 LOC106322708 LOC106310652 LOC106318680 LOC106300455 LOC106295129 LOC106344901 LOC106343869 LOC106303730 LOC106299651 LOC106301346 TRNAE-CUC LOC106318989 LOC106292659 LOC106324811 LOC106327063 LOC106309488 LOC106319782 LOC106335295 LOC106302083 LOC106308427 LOC106323737 LOC106303845
LOC106332342 LOC106334276 LOC106315351 LOC106335573 LOC106293843 LOC106326921 LOC106328454 LOC106294326 LOC106342902 LOC106311149 LOC106323271 LOC106324039 LOC106296216 LOC106301251 LOC106343294 LOC106292498 LOC106335777 LOC106299055 LOC106309477 LOC106308420 LOC106328759 LOC106342751 LOC106301457 LOC106315411 LOC106298459
LOC106302170 LOC106297130 LOC106320566 LOC106320585 LOC106323606 LOC106311006 LOC106318408 LOC106313512 LOC106323818 LOC106312256 rpl2 LOC106328460 LOC106293021 LOC106327808 LOC106312037 LOC106324880 LOC106315277 LOC106333658 LOC106317786 LOC106338455 LOC106297114 LOC106302809 LOC106304510 LOC106296652 LOC106300676
LOC106337179 LOC106321863 LOC106301538 LOC106316530 LOC106318477 LOC106308414 LOC106295159 LOC106303032 LOC106337852 LOC106342003 LOC106322563 LOC106332752 LOC106299136 LOC106302869 LOC106332254 LOC106293565 LOC106336660 LOC106328370 LOC106322633 LOC106325187 LOC106339050 LOC106300882 LOC106319923 LOC106306101 LOC106292326
LOC106324280 LOC106294272 LOC106299166 LOC106331729 LOC106318001 LOC106337884 LOC106312066 LOC106329918 TRNAP-CGG LOC106338914 LOC106308858 LOC106323527 LOC106335828 LOC106312372 LOC106303721 LOC106295382 LOC106320162 LOC106304176 LOC106343666 LOC106329020 LOC106329623 LOC106336064 LOC106313601 LOC106304403 LOC106340068
LOC106342595 LOC106298080 LOC106301592 LOC106309158 LOC106292386 LOC106301514 LOC106292929 LOC106324818 LOC106309179 LOC106306114 LOC106312301 LOC106335175 LOC106341933 LOC106335064 LOC106330924 LOC106320497 LOC106331001 LOC106299643 LOC106313532 LOC106336055 trnG LOC106336845 LOC106335284 LOC106317246 LOC106324010
LOC106324534 LOC106328937 LOC106303236 LOC106335280 LOC106342266 LOC106322447 LOC106317882 LOC106292197 LOC106298315 LOC106301634 LOC106301052 LOC106337478 LOC106292899 LOC106309669 LOC106292860 LOC106310068 LOC106292338 LOC106327465 LOC106328438 LOC106295849 LOC106296682 LOC106304063 LOC106317731 LOC106337936 LOC106340180
LOC106303915 LOC106317307 LOC106324839 LOC106325051 LOC106303776 LOC106297031 LOC106315668 LOC106333730 LOC106298286 LOC106316067 LOC106329639 LOC106314952 LOC106296983 LOC106294473 LOC106302554 LOC106302538 LOC106296116 LOC106302432 LOC106311454 TRNAP-UGG LOC106321448 LOC106341767 LOC106333769 LOC106336048 LOC106339337
LOC106318237 LOC106339220 LOC106330563 LOC106340733 LOC106331121 LOC106326975 LOC106312880 LOC106319566 LOC106343991 LOC106316591 LOC106330162 LOC106323190 LOC106330755 LOC106296856 LOC106317210 LOC106314916 LOC106324412 LOC106304633 LOC106305172 LOC106337897 LOC106321968 LOC106332155 LOC106295381 LOC106292239 LOC106303417
LOC106340922 LOC106335912 LOC106312812 LOC106323725 LOC106343686 LOC106318290 LOC106305621 LOC106309825 LOC106330262 LOC106295218 LOC106295391 LOC106317735 LOC106344442 LOC106339644 LOC106334675 LOC106338171 LOC106324482 LOC106339787 LOC106312950 LOC106305113 LOC106332834 LOC106343951 LOC106307891 LOC106343431 LOC106315028
LOC106326456 LOC106296538 LOC106297206 LOC106342009 LOC106318924 LOC106318912 LOC106316052 LOC106317063 LOC106335083 LOC106342024 LOC106320578 LOC106294784 LOC106318361 LOC106336998 LOC106312105 LOC106294308 LOC106314779 LOC106330747 LOC106332360 LOC106316630 LOC106295790 LOC106308459 LOC106338640 LOC106335926 LOC106319877
LOC106316078 LOC106337492 LOC106324746 LOC106318045 LOC106342969 LOC106295417 LOC106329441 LOC106301144 LOC106312263 LOC106316683 LOC106303094 LOC106340824 LOC106318170 LOC106340111 LOC106310875 LOC106315379 LOC106337325 LOC106334477 LOC106337646 LOC106309248 LOC106333143 LOC106321280 LOC106308222 LOC106300034 LOC106318714
LOC106295458 LOC106334177 LOC106296419 LOC106306476 LOC106301624 LOC106304943 LOC106337613 LOC106314933 LOC106345041 LOC106315298 LOC106292369 LOC106336865 LOC106301035 LOC106315284 LOC106318559 LOC106311403 LOC106300230 LOC106330828 LOC106335672 LOC106344353 LOC106313729 LOC106332990 LOC106305883 LOC106342738 LOC106332533
LOC106326766 LOC106335533 LOC106327721 LOC106343707 LOC106307491 LOC106322638 TRNAD-GUC LOC106316094 LOC106319311 LOC106296269 LOC106301572 LOC106314597 LOC106328679 LOC106344967 LOC106302949 LOC106300302 LOC106310805 LOC106304336 LOC106297919 LOC106331987 LOC106307380 LOC106333252 LOC106329630 LOC106339077 LOC106292212
LOC106320410 LOC106331970 LOC106318280 LOC106296070 LOC106345119 LOC106328600 LOC106339688 LOC106327169 LOC106322244 LOC106331790 LOC106325661 LOC106295725 LOC106311079 LOC106335952 LOC106314875 LOC106306290 LOC106299523 LOC106298211 LOC106318405 LOC106333974 LOC106295513 LOC106339820 LOC106313297 LOC106334846 LOC106342619
LOC106313058 LOC106323975 LOC106325870 LOC106327823 LOC106318117 LOC106312947 LOC106302342 LOC106342173 LOC106295131 LOC106330046 LOC106312173 LOC106314842 LOC106294441

Regulon: LOC106309945 targets
